Ergothioneine biosynthesis in Actinomadura madurae

Class: Amino-acid biosynthesis. Proteins placed by automatic annotation (unreviewed entries).

Member: glutamate--cysteine ligase (EC 6.3.2.2). Genes: egtA (SAMN04489713_10856, A0A1I5ITW5)
  L-cysteine + L-glutamate + ATP = gamma-L-glutamyl-L-cysteine + ADP + phosphate + H(+) [RHEA:13285]
Member: L-histidine N(alpha)-methyltransferase (EC 2.1.1.44). Genes: egtD (SAMN04489713_10853, A0A1I5ITS1)
  L-histidine + 3 S-adenosyl-L-methionine = hercynine + 3 S-adenosyl-L-homocysteine + 3 H(+) [RHEA:38471]
Member: gamma-glutamyl hercynylcysteine S-oxide synthase (EC 1.14.99.50). Genes: egtB (SAMN04489713_10855, A0A1I5ITE2)
  gamma-L-glutamyl-L-cysteine + hercynine + O2 = gamma-L-glutamyl-hercynylcysteine S-oxide + H2O [RHEA:42672]
Member: gamma-glutamyl hercynylcysteine S-oxide hydrolase (EC 3.5.1.118). Genes: egtC (SAMN04489713_10854, A0A1I5ITV3)
  gamma-L-glutamyl-hercynylcysteine S-oxide + H2O = S-(hercyn-2-yl)-L-cysteine S-oxide + L-glutamate [RHEA:42684]
